Organism: Arcanobacterium haemolyticum DSM 20595, genome GCF_000092365.1 (Actinomycetota); 8 of 12 orthologous groups of one pathway present.

- MenF, Isochorismate synthase (COG1169; EC 5.4.4.2): ARCH_RS01490 (WP_013169546.1, 439 aa)
  chorismate = isochorismate
- MenD, 2-succinyl-5-enolpyruvyl-6-hydroxy-3-cyclohexene-1-carboxylate synthase (COG1165; EC 2.2.1.9): ARCH_RS01475 (WP_013169544.1, 540 aa)
  isochorismate + 2-oxoglutarate + H(+) = 5-enolpyruvoyl-6-hydroxy-2-succinyl-cyclohex-3-ene-1-carboxylate + CO2
- MenH, 2-succinyl-6-hydroxy-2,4-cyclohexadiene-1-carboxylate synthase (COG0596; EC 4.2.99.20): ARCH_RS01895 (WP_013169625.1, 259 aa), ARCH_RS05170 (WP_013170233.1, 209 aa), ARCH_RS07310 (WP_013170647.1, 418 aa), ARCH_RS08635 (WP_013170887.1, 298 aa), ARCH_RS09410 (WP_013170601.1, 296 aa)
  5-enolpyruvoyl-6-hydroxy-2-succinyl-cyclohex-3-ene-1-carboxylate = (1R,6R)-6-hydroxy-2-succinyl-cyclohexa-2,4-diene-1-carboxylate + pyruvate
- MenE/FadK, O-succinylbenzoic acid-CoA ligase (COG0318; EC 6.2.1.26): ARCH_RS01455 (WP_187286512.1, 384 aa), ARCH_RS03350 (WP_013169891.1, 679 aa), ARCH_RS06830 (WP_013170554.1, 500 aa), ARCH_RS07270 (WP_013170639.1, 518 aa)
  2-succinylbenzoate + ATP + CoA = 2-succinylbenzoyl-CoA + AMP + diphosphate
- MenB, 1,4-dihydroxy-2-naphthoyl-CoA synthase (COG0447; EC 4.1.3.36): ARCH_RS01460 (WP_041640620.1, 327 aa)
  2-succinylbenzoyl-CoA + H(+) = 1,4-dihydroxy-2-naphthoyl-CoA + H2O
- MenA, 1,4-dihydroxy-2-naphthoate polyprenyltransferase (COG1575; EC 2.5.1.74): ARCH_RS01450 (WP_013169539.1, 292 aa)
  an all-trans-polyprenyl diphosphate + 1,4-dihydroxy-2-naphthoate + H(+) = a 2-demethylmenaquinol + CO2 + diphosphate
- Add, 6-amino-6-deoxyfutalosine deaminase (COG1816; EC 3.5.4.40): ARCH_RS07065 (WP_013170600.1, 345 aa)
  6-amino-6-deoxyfutalosine + H2O + H(+) = futalosine + NH4(+)
- MtnN, Futalosine hydrolase (COG0775; EC 3.2.2.26): ARCH_RS09175 (WP_013169375.1, 445 aa)
  futalosine + H2O = dehypoxanthine futalosine + hypoxanthine
Not found in this genome: MenC (COG1441), FadM (COG0824), MqnA (COG1427), MqnD (COG2107)

Pathway or system: Menaquinone biosynthesis.
